A KEGG organism pathway
Organism: Tessaracoccus sp. T2.5-30 (Prokaryotes > Bacteria > Actinomycetota > Tessaracoccus)
Projected from a reference pathway through KEGG orthologs, so not all of it need apply to this organism.

Reactions:
* (6Z,9Z,12Z,15Z,18Z,21Z)-Tetracosahexaenoyl-CoA => (2E,6Z,9Z,12Z,15Z,18Z,21Z)-Tetracosaheptaenoyl-CoA. (6Z,9Z,12Z,15Z,18Z,21Z)-Tetracosahexaenoyl-CoA + Oxygen <=> (2E,6Z,9Z,12Z,15Z,18Z,21Z)-Tetracosaheptaenoyl-CoA + Hydrogen peroxide (R07934, EC 1.3.3.6). Catalysed by acyl-CoA oxidase: BKM78_11270.
* (6Z,9Z,12Z,15Z,18Z)-Tetracosapentaenoyl-CoA => (2E,6Z,9Z,12Z,15Z,18Z)-Tetracosahexaenoyl-CoA. (6Z,9Z,12Z,15Z,18Z)-Tetracosapentaenoyl-CoA + Oxygen <=> (2E,6Z,9Z,12Z,15Z,18Z)-Tetracosahexaenoyl-CoA + Hydrogen peroxide (R07950, EC 1.3.3.6). Catalysed by acyl-CoA oxidase: BKM78_11270.
* Palmitoyl-CoA => Hexadecanoic acid. Palmitoyl-CoA + H2O <=> CoA + Hexadecanoic acid (R01274, EC 3.1.2.20). Catalysed by acyl-CoA thioesterase II: BKM78_01785.
* Links Stearoyl-CoA and Oleoyl-CoA. Stearoyl-CoA + NADPH + H+ + Oxygen <=> Oleoyl-CoA + NADP+ + 2 H2O (R12048, EC 1.14.19.-). Catalysed by stearoyl-CoA 9-desaturase NADPH oxidoreductase: BKM78_05935.

Other genes on the map:
* BKM78_07045: hypothetical protein

Name of this pathway: Biosynthesis of unsaturated fatty acids - Tessaracoccus sp. T2.5-30
KEGG pathway tez01040
Class: Metabolism > Lipid metabolism
